Alpha-ribazole biosynthesis in Roseicitreum antarcticum

Class: Nucleoside biosynthesis. Proteins placed by automatic annotation (unreviewed entries).

Sub-pathway: alpha-ribazole from 5,6-dimethylbenzimidazole
Step 1 of 2: nicotinate-nucleotide--dimethylbenzimidazole phosphoribosyltransferase (EC 2.4.2.21). Genes: cobT (SAMN04488238_10990, A0A1H3CAI1)
  5,6-dimethylbenzimidazole + nicotinate beta-D-ribonucleotide = alpha-ribazole 5'-phosphate + nicotinate + H(+) [RHEA:11196]
